5-phospho-alpha-D-ribose 1-diphosphate biosynthesis in Phytoactinopolyspora mesophila

Class: Metabolic intermediate biosynthesis. Proteins placed by automatic annotation (unreviewed entries).

Sub-pathway: 5-phospho-alpha-D-ribose 1-diphosphate from D-ribose 5-phosphate (route I)
Step 1 of 1: ribose-phosphate diphosphokinase (EC 2.7.6.1). Genes: prs (F7O44_15590, A0A7K3M597)
  D-ribose 5-phosphate + ATP = 5-phospho-alpha-D-ribose 1-diphosphate + AMP + H(+) [RHEA:15609]
